MapMan bin: External stimuli response > pathogen > effector-triggered immunity (ETI) network > regulatory protein (RAR1)
Species: Zea mays
Database: MapMan bin assignment (MapMan store resource 537)
Identifier: 26.9.2.5
Parent bin: External stimuli response > pathogen > effector-triggered immunity (ETI) network

Genes assigned to this bin (1):
- LOC103653593 (cysteine and histidine-rich domain-containing protein RAR1)
